# Galactose metabolism - Vibrio pelagius
KEGG pathway vpg00052
Organism: Vibrio pelagius (Prokaryotes > Bacteria > other Gammaproteobacteria > Vibrio)
Genes are placed on KEGG's reference pathway by orthology. The organism may not use every step.
Class: Metabolism > Carbohydrate metabolism

Reactions
UDP-alpha-D-galactose <=> UDP-glucose. UDP-glucose <=> UDP-alpha-D-galactose (R00291, EC 5.1.3.2). Catalysed by UDP-glucose 4-epimerase: galE (LZI70_16680).
D-Tagatose 6-phosphate <=> D-Tagatose 1,6-bisphosphate. D-Tagatose 6-phosphate + ATP <=> D-Tagatose 1,6-bisphosphate + ADP (R03236, EC 2.7.1.11). Catalysed by 6-phosphofructokinase 1: pfkA (LZI70_08080).
D-Tagatose 6-phosphate <=> D-Tagatose 1,6-bisphosphate. CTP + D-Tagatose 6-phosphate <=> CDP + D-Tagatose 1,6-bisphosphate (R03237, EC 2.7.1.11). Catalysed by 6-phosphofructokinase 1: pfkA.
D-Tagatose 6-phosphate <=> D-Tagatose 1,6-bisphosphate. UTP + D-Tagatose 6-phosphate <=> UDP + D-Tagatose 1,6-bisphosphate (R03238, EC 2.7.1.11). Catalysed by 6-phosphofructokinase 1: pfkA.
D-Tagatose 6-phosphate <=> D-Tagatose 1,6-bisphosphate. ITP + D-Tagatose 6-phosphate <=> IDP + D-Tagatose 1,6-bisphosphate (R03239, EC 2.7.1.11). Catalysed by 6-phosphofructokinase 1: pfkA.
Sucrose => D-Glucose + D-Fructose. Sucrose + H2O <=> D-Fructose + D-Glucose (R00801, EC 3.2.1.20). Catalysed by alpha-glucosidase: malZ (LZI70_12025).
D-Glucose 1-phosphate <=> UDP-glucose. UTP + D-Glucose 1-phosphate <=> Diphosphate + UDP-glucose (R00289, EC 2.7.7.9). Catalysed by UTP--glucose-1-phosphate uridylyltransferase: galU (LZI70_05410), galU (LZI70_05880).
D-Glucose 1-phosphate <=> alpha-D-Glucose 6-phosphate (R00959, EC 5.4.2.2). Catalysed by phosphoglucomutase: pgm (LZI70_11060).
